Organism: Solanum lycopersicum
Source: LycoCyc Gramene table (computationally predicted pathway/genome database)

Steps:
1. (2R,3S,4S)-leucodelphinidin + dioxygen + 2-oxoglutarate => delphinidin + 2 H2O + CO2 + succinate (EC 1.14.11.-)
   no enzyme is linked to this step in the database
2. UDP-α-D-glucose + delphinidin => UDP + delphinidin-3-O-β-D-glucoside + H+ (EC 2.4.1.115)
   enzyme: Anthocyanidin 3-O-glucosyltransferase, encoded by SGN-U584949, SGN-U581218, SGN-U576693, SGN-U573907, SGN-U573910, SGN-U573906, SGN-U584951, SGN-U580217, SGN-U599098, SGN-U584950
   enzyme: Anthocyanidin 3-O-glucosyltransferase 1, encoded by SGN-U585778, SGN-U564324, SGN-U581390, SGN-U580551, SGN-U571912
   enzyme: Anthocyanidin 3-O-glucosyltransferase 2 (Fragment), encoded by SGN-U570171, SGN-U563329, SGN-U604699
   enzyme: Anthocyanidin 3-O-glucosyltransferase 4 (Fragment), encoded by SGN-U573798
   enzyme: Anthocyanidin 3-O-glucosyltransferase 6 (Fragment), encoded by SGN-U581738
   enzyme: anthocyanidin 3-O-glucosyltransferase||anthocyanidin 3-O-glucosyltransferase||anthocyanidin 3-O-glucosyltransferase, encoded by SGN-U563149

Genes (21): SGN-U584949, SGN-U585778, SGN-U570171, SGN-U563329, SGN-U573798, SGN-U581738, SGN-U581218, SGN-U604699, SGN-U576693, SGN-U573907, SGN-U564324, SGN-U563149, SGN-U573910, SGN-U573906, SGN-U581390, SGN-U580551, SGN-U584951, SGN-U580217, SGN-U599098, SGN-U584950, SGN-U571912

Pathway name: anthocyanin biosynthesis (delphinidin 3-O-glucoside)

Identifier: PWY-5153
Pathway class: Anthocyanin Biosynthesis
Linked pathways: delphinidin-3-O-β-D-glucoside -> gentiodelphin biosynthesis -> ternatin C5 biosynthesis -> anthocyanidin sophoroside metabolism; (2R,3S,4S)-leucodelphinidin -> leucodelphinidin biosynthesis
Expected taxonomic range: Magnoliophyta
Evidence in the reference record: computational

Summary (from the reference record of this pathway):
General background: Almost all vascular plants possess basic, water soluble anthocyanins such as delphinidin-3-O-glucoside (this pathway) responsible for the blue coloration of flowers and fruits and/or pelargonidin-3-O-glucoside and cyaniding-3-O-glucoside (anthocyanin biosynthesis (pelargonidin 3-O-glucoside, cyanidin 3-O-glucoside)) generating red to magenta colors in the floral organs of plants [PMID 11130659]. Anthocyanins play important roles as pigments of flowers and fruits in numerous plants across the plant kingdom to attract insects for pollination and seed dispersion and act as protectants against UV-B irradiation [PMID 14561507]. They also exhibit anti-oxidant activities and therefore may serve as potential anticancer [PMID 16084717] and anti-arteriosclerosis compounds in human health [PMID 15282635] [PMID 12828368] [PMID 11960739]. Anthocyanines constitute biological active metabolites that also modulate inter-species relationships being intimately connected with the co-existence of plants with, e.g. insects, mammals, and birds [PMID 11820759]. About the pathway: As described for the biosynthesis of pelargonidin- and cyaniding-derived anthocyanins delphinidin-based pigments are built up in a series of two enzymes, the anthocyanidin synthase (ANS - synonym leucoanthocyanidin dioxygenase - LDOX) converting leucodelphinidin to delphinidin and the UDPG: flavonoid 3-O-glucosyltransferase (3-UGT) producing the first stable anthocyanin of this pathway, i.e. delphinidin 3-O-glucoside (for a more comprehensive comment see - anthocyanin biosynthesis (pelargonidin 3-O-glucoside, cyanidin 3-O-glucoside)). The anthocyanidin synthase has been proposed to be a component of a macromolecular complex located at the endoplasmatic reticulum. In dependence on the enzymes involved in the complex (e.g. flavonoid 3',5'-hydroxylase) and their metabolic order the ANS is involved in the production of delphinidin-derived pigments as found in bilberry [PMID 12376640] and recombinant petunia ANS expressed with 3-UGT in E. coli [PMID 11316805]. However, specific data addressing this reaction with regard to kinetic parameter and substrate specificity remain to be reported. The flavonoid 3-O-glucosyltransferases involved in this pathway have been found to cover a broader spectrum of anthocyanidins with a somewhat higher affinity towards delphinidin in Vitis vinifera [PMID 9535914] and Gentiana triflora [PMID 8819318] representing species containing delphinidin-derived anthocyanins.
